Arginine and proline metabolism in Mycobacterium franklinii CV002
Subsystem of EMBL GEMs Mycobacterium franklinii CV002, a genome-scale metabolic model of Mycobacterium franklinii CV002. It holds 25 reactions and 31 genes.
The model file names no subsystems; reactions are grouped by the subsystem or pathway that their identifiers have in BiGG, VMH, KEGG or MetaCyc, so a group may be only a fragment of its pathway.

reaction | equation | compartment | EC | gene rule | PMID
ACODA: Acetylornithine deacetylase | N2-Acetyl-L-ornithine + H2O → Acetate + Ornithine | cytosol | 3.5.1.16 | WP_078334973.1 or WP_078335296.1 | -
OCBT: Ornithine carbamoyltransferase | Carbamoyl phosphate + Ornithine ⇌ L-Citrulline + H+ + Phosphate | cytosol | 2.1.3.3 | WP_078335276.1 | -
ARGSS: Argininosuccinate synthase | L-Aspartate + ATP + L-Citrulline → AMP + N(omega)-(L-Arginino)succinate + H+ + Diphosphate | cytosol | 6.3.4.5 | WP_078335275.1 | -
ARGSL: Argininosuccinate lyase | N(omega)-(L-Arginino)succinate ⇌ L-Arginine + Fumarate | cytosol | 4.3.2.1 | WP_078335274.1 | -
ARGDC: Arginine decarboxylase | L-Arginine + H+ → Agmatine + CO2 | cytosol | 4.1.1.19 | WP_078333916.1 | -
ORNTA: Ornithine transaminase | 2-Oxoglutarate + Ornithine → L-Glutamate + L-Glutamate 5-semialdehyde | cytosol | 2.6.1.13 | WP_078333334.1 | -
G5SADs: L-glutamate 5-semialdehyde dehydratase (spontaneous) | L-Glutamate 5-semialdehyde → 1-Pyrroline-5-carboxylate + H+ + H2O | cytosol | - | none (spontaneous) | -
P5CD: 1-pyrroline-5-carboxylate dehydrogenase | 1-Pyrroline-5-carboxylate + 2 H2O + Nicotinamide adenine dinucleotide → L-Glutamate + H+ + Nicotinamide adenine dinucleotide - reduced | cytosol | 1.5.1.12 | WP_078332646.1 | -
ACGS: N-acetylglutamate synthase | Acetyl-CoA + L-Glutamate → N-Acetyl-L-glutamate + Coenzyme A + H+ | cytosol | 2.3.1.1 | WP_078334703.1 or WP_078335279.1 | -
ACGK: Acetylglutamate kinase | N-Acetyl-L-glutamate + ATP → N-Acetyl-L-glutamyl 5-phosphate + ADP | cytosol | 2.7.2.8 | WP_078335278.1 | -
AGPR: N-acetyl-g-glutamyl-phosphate reductase | N-Acetyl-L-glutamate 5-semialdehyde + Nicotinamide adenine dinucleotide phosphate + Phosphate ⇌ N-Acetyl-L-glutamyl 5-phosphate + H+ + Nicotinamide adenine dinucleotide phosphate - reduced | cytosol | 1.2.1.38 | WP_078335280.1 | -
ACOTA: Acetylornithine transaminase | N2-Acetyl-L-ornithine + 2-Oxoglutarate ⇌ N-Acetyl-L-glutamate 5-semialdehyde + L-Glutamate | cytosol | 2.6.1.11 | WP_078335277.1 | -
NACODA: N-acetylornithine deacetylase | N-Acetyl-L-glutamate 5-semialdehyde + H2O → Acetate + L-Glutamate 5-semialdehyde | cytosol | - | WP_078334973.1 or WP_078335296.1 | -
GLU5K: Glutamate 5-kinase | ATP + L-Glutamate → ADP + L-Glutamate 5-phosphate | cytosol | 2.7.2.11 | WP_078333010.1 | -
G5SD: Glutamate-5-semialdehyde dehydrogenase | L-Glutamate 5-phosphate + H+ + Nicotinamide adenine dinucleotide phosphate - reduced → L-Glutamate 5-semialdehyde + Nicotinamide adenine dinucleotide phosphate + Phosphate | cytosol | 1.2.1.41 | WP_078332858.1 | -
G5SD2: Glutamate 5 semialdehyde dehydrogenase | L-Glutamate 5-phosphate + H+ + Nicotinamide adenine dinucleotide - reduced → L-Glutamate 5-semialdehyde + Nicotinamide adenine dinucleotide + Phosphate | cytosol | 1.2.1.41 | WP_078332858.1 | -
P5CR: Pyrroline-5-carboxylate reductase | 1-Pyrroline-5-carboxylate + 2 H+ + Nicotinamide adenine dinucleotide phosphate - reduced → Nicotinamide adenine dinucleotide phosphate + L-Proline | cytosol | 1.5.1.2 | WP_078333247.1 | -
PROD2: Proline dehydrogenase | Flavin adenine dinucleotide oxidized + L-Proline → 1-Pyrroline-5-carboxylate + Flavin adenine dinucleotide reduced + H+ | cytosol | 1.5.99.8 | WP_078332647.1 | -
P5CRx: Pyrroline-5-carboxylate reductase(nadh) | 1-Pyrroline-5-carboxylate + 2 H+ + Nicotinamide adenine dinucleotide - reduced → Nicotinamide adenine dinucleotide + L-Proline | cytosol | 1.5.99.8 | WP_078333247.1 | -
CBPS: Carbamoyl-phosphate synthase (glutamine-hydrolysing) | 2 ATP + L-Glutamine + H2O + Bicarbonate → 2 ADP + Carbamoyl phosphate + L-Glutamate + 2 H+ + Phosphate | cytosol | 6.3.5.5 | WP_078335491.1 or WP_078335565.1 | -
PTRCTA: Putrescine Transaminase | 2-Oxoglutarate + Putrescine → 4-Aminobutanal + L-Glutamate | cytosol | 2.6.1.82 | WP_078333819.1 | -
ABUTD: Aminobutyraldehyde dehydrogenase | 4-Aminobutanal + H2O + Nicotinamide adenine dinucleotide → 4-Aminobutanoate + 2 H+ + Nicotinamide adenine dinucleotide - reduced | cytosol | 1.2.1.3 | WP_078333440.1 or WP_078333728.1 or WP_078333777.1 | -
ABTA: 4-aminobutyrate transaminase | 4-Aminobutanoate + 2-Oxoglutarate → L-Glutamate + Succinic semialdehyde | cytosol | 2.6.1.19 | WP_078333020.1 or WP_078333444.1 or WP_078333819.1 or WP_078335328.1 | -
SSALx: Succinate-semialdehyde dehydrogenase (NAD) | H2O + Nicotinamide adenine dinucleotide + Succinic semialdehyde → 2 H+ + Nicotinamide adenine dinucleotide - reduced + Succinate | cytosol | 1.2.1.24 | WP_078333818.1 or WP_078333920.1 or (WP_078333395.1 and WP_078336033.1) | -
SSALy: Succinate-semialdehyde dehydrogenase (NADP) | H2O + Nicotinamide adenine dinucleotide phosphate + Succinic semialdehyde → 2 H+ + Nicotinamide adenine dinucleotide phosphate - reduced + Succinate | cytosol | 1.2.1.79 | WP_078333395.1 or WP_078333445.1 or WP_078333777.1 or WP_078333818.1 or WP_078333920.1 or WP_078336033.1 or (WP_078333395.1 and WP_078336033.1) | -

Genes: WP_078333020.1, WP_078333444.1, WP_078333819.1, WP_078335328.1, WP_078333440.1, WP_078333728.1, WP_078333777.1, WP_078335278.1, WP_078334703.1, WP_078335279.1, WP_078334973.1, WP_078335296.1, WP_078335277.1, WP_078335280.1, WP_078333916.1, WP_078335274.1, WP_078335275.1, WP_078335491.1, WP_078335565.1, WP_078332858.1, WP_078333010.1, WP_078335276.1, WP_078333334.1, WP_078332646.1, WP_078333247.1, WP_078332647.1, WP_078333818.1, WP_078333920.1, WP_078333395.1, WP_078336033.1, WP_078333445.1